Glycosphingolipid biosynthesis - ganglio series - Dromaius novaehollandiae (emu)
KEGG pathway dne00604
Organism: Dromaius novaehollandiae (emu) (Eukaryotes > Animals > Birds > Palaeognathae)
Genes are placed on KEGG's reference pathway by orthology. The organism may not use every step.
Class: Metabolism > Glycan biosynthesis and metabolism

## Glycosphingolipid biosynthesis, ganglio series, LacCer => GT3 (module M00069, complete in this genome)
Step 1: Lactosylceramide => GM3. CMP-N-acetylneuraminate + Lactosylceramide <=> CMP + GM3 (R05937, EC 2.4.3.9). Catalysed by lactosylceramide alpha-2,3-sialyltransferase (sialyltransferase 9): ST3GAL5 (112990776).
Step 2: GM3 => GD3. CMP-N-acetylneuraminate + GM3 <=> CMP + GD3 (R05940, EC 2.4.3.8). Catalysed by alpha-N-acetylneuraminate alpha-2,8-sialyltransferase (sialyltransferase 8A): ST8SIA1 (112978905).
Step 3: GD3 => GT3. CMP-N-acetylneuraminate + GD3 <=> CMP + GT3 (R05947, EC 2.4.3.8). Catalysed by alpha-N-acetyl-neuraminate alpha-2,8-sialyltransferase (sialyltransferase 8E): ST8SIA5 (112994464); alpha-N-acetylneuraminate alpha-2,8-sialyltransferase (sialyltransferase 8A): ST8SIA1.

## Further reactions
* Asialo-GM1 => GM1b. CMP-N-acetylneuraminate + Asialo-GM1 <=> CMP + GM1b (R05957, EC 2.4.3.2). Catalysed by beta-galactoside alpha-2,3-sialyltransferase (sialyltransferase 4A): ST3GAL1 (112991290); beta-galactoside alpha-2,3-sialyltransferase (sialyltransferase 4B): ST3GAL2 (112987454).
* GM1b => GD1c. CMP-N-acetylneuraminate + GM1b <=> CMP + GD1c (R05958). Catalysed by alpha-N-acetyl-neuraminate alpha-2,8-sialyltransferase (sialyltransferase 8E): ST8SIA5.
* GM1b => GD1a. CMP-N-acetylneuraminate + GM1b <=> CMP + GD1a (R05959, EC 2.4.3.7). Catalysed by N-acetylgalactosaminide alpha-2,6-sialyltransferase (sialyltransferase 7C): ST6GALNAC3 (112981262); N-acetylgalactosaminide alpha-2,6-sialyltransferase (sialyltransferase 7D): ST6GALNAC4 (112991413); N-acetylgalactosaminide alpha-2,6-sialyltransferase (sialyltransferase 7E): ST6GALNAC5 (112981245); N-acetylgalactosaminide alpha-2,6-sialyltransferase (sialyltransferase 7F): ST6GALNAC6 (112991411).
* GM1 => GD1a. CMP-N-acetylneuraminate + GM1 <=> CMP + GD1a (R05942, EC 2.4.3.2). Catalysed by beta-galactoside alpha-2,3-sialyltransferase (sialyltransferase 4A): ST3GAL1; beta-galactoside alpha-2,3-sialyltransferase (sialyltransferase 4B): ST3GAL2.
* GD1a => GT1a. CMP-N-acetylneuraminate + GD1a <=> CMP + GT1a (R05943, EC 2.4.3.-). Catalysed by alpha-N-acetyl-neuraminate alpha-2,8-sialyltransferase (sialyltransferase 8E): ST8SIA5.
* GD1a => GT1aalpha. CMP-N-acetylneuraminate + GD1a <=> CMP + GT1aalpha (R05945). Catalysed by N-acetylgalactosaminide alpha-2,6-sialyltransferase (sialyltransferase 7F): ST6GALNAC6.
* GM1 => GM2. GM1 + H2O <=> GM2 + D-Galactose (R06010, EC 3.2.1.23). Catalysed by beta-galactosidase: GLB1 (112994521).
* GM2 => GM3. GM2 + H2O <=> GM3 + N-Acetyl-D-galactosamine (R06004, EC 3.2.1.52). Catalysed by hexosaminidase: HEXB (112987109), HEXA (112992512).
* GD1b => GT1b. CMP-N-acetylneuraminate + GD1b <=> CMP + GT1b (R05949, EC 2.4.3.2). Catalysed by beta-galactoside alpha-2,3-sialyltransferase (sialyltransferase 4A): ST3GAL1; beta-galactoside alpha-2,3-sialyltransferase (sialyltransferase 4B): ST3GAL2.
* GT1b => GQ1b. CMP-N-acetylneuraminate + GT1b <=> CMP + GQ1b (R05950, EC 2.4.99.-). Catalysed by alpha-N-acetyl-neuraminate alpha-2,8-sialyltransferase (sialyltransferase 8E): ST8SIA5.
* GT1b => GQ1balpha. CMP-N-acetylneuraminate + GT1b <=> CMP + GQ1balpha (R05951). Catalysed by N-acetylgalactosaminide alpha-2,6-sialyltransferase (sialyltransferase 7F): ST6GALNAC6.

## Other genes on the map
* SLC33A1 (112981319): MFS transporter, PAT family, solute carrier family 33 (acetyl-CoA transportor), member 1 [K03372; EC 2.3.1.-]

## Modules complete in this genome
* Glycosphingolipid biosynthesis, ganglio series, LacCer => GT3 (M00069)
